Glycogen biosynthesis in Novosphingobium silvae

Class: Glycan biosynthesis. Proteins placed by automatic annotation (unreviewed entries).

Member: glucose-1-phosphate adenylyltransferase (EC 2.7.7.27). Genes: glgC (GR702_11760, A0A7X4K7R2)
  alpha-D-glucose 1-phosphate + ATP + H(+) = ADP-alpha-D-glucose + diphosphate [RHEA:12120]
Member: starch synthase (EC 2.4.1.21). Genes: glgA (GR702_11765, A0A7X4GGX3)
  [(1->4)-alpha-D-glucosyl](n) + ADP-alpha-D-glucose = [(1->4)-alpha-D-glucosyl](n+1) + ADP + H(+) [RHEA:18189]
Other members. Genes: glgB (GR702_11755, A0A7X4K7P2)
